One subsystem of EMBL GEMs Deferribacter desulfuricans SSM1, a genome-scale metabolic model of Deferribacter desulfuricans SSM1: 6 reactions and 3 genes.
The model file names no subsystems; reactions are grouped by the subsystem or pathway that their identifiers have in BiGG, VMH, KEGG or MetaCyc, so a group may be only a fragment of its pathway.

- Acetyl-CoA + Decanoyl CoA <-> 3-Oxododecanoyl-CoA + Coenzyme A in the cytosol. Acetyl CoA C acyltransferase  decanoyl CoA (EC 2.3.1.16), encoded by WP_013008172.1.
- Acetyl-CoA + Dodecanoyl CoA n C120CoA <-> 3-Oxotetradecanoyl-CoA + Coenzyme A in the cytosol. Acetyl CoA C acyltransferase  dodecanoyl CoA, encoded by WP_013008172.1.
- O2 + 2 2-Methylbutanoyl-CoA -> 2 H2O + 2 Trans-2-Methylbut-2-enoyl-CoA in the cytosol. Acyl CoA dehydrogenase  2 methylbutnoyl CoA (EC 1.3.99.2), encoded by WP_013008171.1.
- Nicotinamide adenine dinucleotide + Decanoyl CoA <-> Trans-Dec-2-enoyl-CoA + H+ + Nicotinamide adenine dinucleotide - reduced in the cytosol. Acyl CoA dehydrogenase  decanoyl CoA (EC 1.1.1, 1.3.99.3), no gene assigned.
- Nicotinamide adenine dinucleotide + Dodecanoyl CoA n C120CoA <-> H+ + Nicotinamide adenine dinucleotide - reduced + Trans Dodec 2 enoyl CoA in the cytosol. Acyl CoA dehydrogenase  dodecanoyl CoA, no gene assigned.
- Nicotinamide adenine dinucleotide + 3-Hydroxy-2-methylpropanoate -> H+ + Nicotinamide adenine dinucleotide - reduced + S Methylmalonate semialdehyde in the cytosol. 3 hydroxyacyl CoA dehydrogenase, encoded by WP_013008173.1.

Genes: WP_013008172.1, WP_013008171.1, WP_013008173.1

Subsystem: Lipids